Organism: Ceratophyllum demersum
Source: MapMan bin assignment (PLAZA 5.0)

Genes assigned to this bin (1):
- CDE04G3584

MapMan bin: Protein homeostasis > proteolysis > serine-type peptidase activities > S8-class protease (subtilisin) families > protease (SBT4)
Identifier: 19.4.2.1.4
Parent bin: Protein homeostasis > proteolysis > serine-type peptidase activities > S8-class protease (subtilisin) families
